Organism: Sorghum bicolor
Source: MapMan bin assignment (PLAZA 5.0)

GDP-D-mannose (4):
- LOC8054219 (mannose-1-phosphate guanyltransferase alpha)
- LOC110431595 (probable mannose-1-phosphate guanylyltransferase 1)
- LOC8060090 (probable mannose-1-phosphate guanylyltransferase 3)
- LOC8068706 (nudix hydrolase 9)

GDP-L-fucose (5):
LOC8058438 LOC8069086 LOC8068417 LOC8078003 LOC8069353

UDP-D-glucuronic acid (6):
- LOC110431002 (probable inositol oxygenase)
- LOC110436990 (UDP-glucose 6-dehydrogenase 5)
- LOC8054209 (UDP-glucose 6-dehydrogenase 4)
- LOC8064517 (UDP-glucose 6-dehydrogenase 2)
- LOC8065566 (UDP-sugar pyrophosphorylase)
- LOC8072893 (glucuronokinase 1)

UDP-D-galacturonic acid (6):
LOC8054338, LOC8058966, LOC8060967, LOC8072310, LOC8077283, LOC8082728

UDP-D-xylose (7):
LOC110435896, LOC8057768, LOC8060358, LOC8061923, LOC8074130, LOC8081464, LOC8082311

Rhamnose (4):
LOC8058299 LOC8084919 LOC8084911 LOC8073218

UDP-L-arabinose (9):
- LOC110436405 (probable UDP-arabinose 4-epimerase 2)
- LOC8062976 (alpha-1,4-glucan-protein synthase [UDP-forming])
- LOC8063838 (L-arabinokinase)
- LOC8069954 (L-arabinokinase)
- LOC8079021 (UDP-arabinopyranose mutase 3)
- LOC8079235 (alpha-1,4-glucan-protein synthase [UDP-forming])
- LOC8079909 (probable UDP-arabinose 4-epimerase 1)
- LOC8081102 (probable UDP-arabinose 4-epimerase 3)
- LOC8082536 (probable UDP-arabinopyranose mutase 2)

UDP-D-glucose 4-epimerase (4):
- LOC8054881 (UDP-glucose 4-epimerase 3)
- LOC8082653 (UDP-glucose 4-epimerase 1)
- LOC8054550 (UDP-glucose 4-epimerase 4)
- LOC8071050 (UDP-glucose 4-epimerase 2)

UDP-N-acetylglucosamine (8):
LOC8055874, LOC8063962, LOC8066144, LOC8070372, LOC8071176, LOC8077730, LOC8081400, LOC8086404

MapMan bin: Carbohydrate metabolism > nucleotide sugar biosynthesis
Identifier: 3.13
Parent bin: Carbohydrate metabolism
Child terms with annotated genes: Carbohydrate metabolism > nucleotide sugar biosynthesis > GDP-D-mannose biosynthesis (4); Carbohydrate metabolism > nucleotide sugar biosynthesis > GDP-L-fucose biosynthesis (5); Carbohydrate metabolism > nucleotide sugar biosynthesis > UDP-D-glucuronic acid biosynthesis (6); Carbohydrate metabolism > nucleotide sugar biosynthesis > UDP-D-galacturonic acid biosynthesis (6); Carbohydrate metabolism > nucleotide sugar biosynthesis > UDP-D-xylose biosynthesis (7); Carbohydrate metabolism > nucleotide sugar biosynthesis > nucleotide rhamnose biosynthesis (4); Carbohydrate metabolism > nucleotide sugar biosynthesis > UDP-L-arabinose biosynthesis (9); Carbohydrate metabolism > nucleotide sugar biosynthesis > UDP-D-glucose 4-epimerase (4); Carbohydrate metabolism > nucleotide sugar biosynthesis > UDP-N-acetylglucosamine biosynthesis (8)
